One subsystem of Path2Models BMID000000141781, a genome-scale metabolic model of Burkholderia sp. (strain CCGE1002): 69 reactions and 140 genes.
The model assigns no subsystems; reactions are grouped by the KEGG pathway of their KEGG reaction, so a group may be only a fragment of its pathway. Arrows are two-way because the pipeline did not curate directions.

1. L-Glutamate:ammonia ligase (ADP-forming), EC 6.3.1.2
   H(+) + L-glutamine zwitterion + ADP + phosphate ⇌ NH4(+) + ATP + L-glutamate  (intracellular)
   Genes: BC1002_1914 or BC1002_3527 or BC1002_4317 or MetaCyc_GJ7J_3597_MONOMER or MetaCyc_GJ7J_1946_MONOMER

2. L-glutamate:NAD+ oxidoreductase (deaminating), EC 1.4.1.2, 1.4.1.3, 1.4.1.4
   H2O + NAD(+) + L-glutamate ⇌ H(+) + NADH(2-) + NH4(+) + 2-oxoglutarate  (intracellular)
   Genes: BC1002_4416 or BC1002_2630 or BC1002_2845 or BC1002_2846 or BC1002_6351 or MetaCyc_GJ7J_4496_MONOMER

3. L-Glutamate:NADP+ oxidoreductase (deaminating), EC 1.4.1.13, 1.4.1.2, 1.4.1.3, 1.4.1.4
   H2O + NADP(+) + L-glutamate ⇌ H(+) + NH4(+) + 2-oxoglutarate + NADPH  (intracellular)
   Genes: BC1002_2630 or BC1002_2845 or BC1002_2846 or BC1002_4416 or BC1002_6351 or MetaCyc_GJ7J_2905_MONOMER

4. N2-Acetyl-L-ornithine:2-oxoglutarate aminotransferase, EC 2.6.1.11
   2-oxoglutarate + N(2)-acetyl-L-ornithine zwitterion ⇌ 2-acetamido-5-oxopentanoate + L-glutamate  (intracellular)
   Genes: BC1002_1123 or BC1002_2380 or MetaCyc_GJ7J_2430_MONOMER

5. N-acetyl-L-glutamate-5-semialdehyde:NADP+ 5-oxidoreductase (phosphrylating), EC 1.2.1.38
   H(+) + N-acetyl-L-gamma-glutamyl phosphate(3-) + NADPH ⇌ 2-acetamido-5-oxopentanoate + NADP(+) + phosphate  (intracellular)
   Genes: BC1002_2933 or MetaCyc_GJ7J_3002_MONOMER

6. (S)-1-pyrroline-5-carboxylate:NADP+ oxidoreductase, EC 1.5.1.12
   2 H2O + (S)-1-pyrroline-5-carboxylate + NADP(+) ⇌ H(+) + NADPH + L-glutamate  (intracellular)
   Genes: BC1002_3092 or MetaCyc_GJ7J_3162_MONOMER

7. (S)-1-pyrroline-5-carboxylate:NAD+ oxidoreductase, EC 1.5.1.-, 1.5.1.12
   2 H2O + (S)-1-pyrroline-5-carboxylate + NAD(+) ⇌ H(+) + NADH(2-) + L-glutamate  (intracellular)
   Genes: BC1002_3092

8. acetyl-CoA:L-glutamate N-acetyltransferase, EC 2.1.4.1, 2.3.1.1
   H(+) + CoA + N-acetyl-L-glutamate(2-) ⇌ acetyl-CoA(4-) + L-glutamate  (intracellular)
   Genes: BC1002_1922 or BC1002_2716 or MetaCyc_GJ7J_1954_MONOMER or MetaCyc_GJ7J_2770_MONOMER

9. acetyl-CoA:putrescine N-acetyltransferase, EC 2.3.1.57
   H(+) + N-acetylputrescinium + CoA ⇌ putrescine + acetyl-CoA(4-)  (intracellular)
   Genes: MetaCyc_GJ7J_5069_MONOMER

10. S-adenosylmethioninamine:putrescine 3-aminopropyltransferase, EC 2.5.1.16
   H(+) + spermidine(3+) + 5'-S-methyl-5'-thioadenosine ⇌ putrescine + S-adenosylmethioninaminium  (intracellular)
   Genes: BC1002_3411

11. S-adenosylmethioninamine:spermidine 3-aminopropyltransferase, EC 2.5.1.16, 2.5.1.22
   H(+) + 5'-S-methyl-5'-thioadenosine + spermine(4+) ⇌ spermidine(3+) + S-adenosylmethioninaminium  (intracellular)
   Genes: BC1002_3411

12. putrescine:pyruvate aminotransferase, EC 2.6.1.-
   putrescine + pyruvate ⇌ L-alanine zwitterion + 4-ammoniobutanal  (intracellular)
   Genes: BC1002_4318

13. 4-Aminobutyraldehyde:NAD+ oxidoreductase, EC 1.2.1.3
   H2O + 4-ammoniobutanal + NADP(+) ⇌ 2 H(+) + 4-aminobutanoate + NADPH  (intracellular)
   Genes: BC1002_0785 or BC1002_0792 or BC1002_1150 or BC1002_3167 or BC1002_4543 or BC1002_5332 or BC1002_6316

14. 4-aminobutanal:NAD+ 1-oxidoreductase, EC 1.2.1.-, 1.2.1.19, 1.2.1.3
   H2O + 4-ammoniobutanal + NAD(+) ⇌ 2 H(+) + NADH(2-) + 4-aminobutanoate  (intracellular)
   Genes: BC1002_0785 or BC1002_0792 or BC1002_1150 or BC1002_3167 or BC1002_4543 or BC1002_5332 or BC1002_6316

15. 4-(Glutamylamino)butanoate amidohydrolase, EC 3.5.1.94
   4-(L-gamma-glutamylamino)butanoate + H2O ⇌ 4-aminobutanoate + L-glutamate  (intracellular)
   Genes: MetaCyc_GJ7J_4396_MONOMER

16. N2-Acetyl-L-ornithine:L-glutamate N-acetyltransferase, EC 2.3.1.35
   L-ornithinium(1+) + N-acetyl-L-glutamate(2-) ⇌ N(2)-acetyl-L-ornithine zwitterion + L-glutamate  (intracellular)
   Genes: BC1002_2716 or BC1002_1440 or BC1002_6000 or MetaCyc_GJ7J_2770_MONOMER

17. N2-Acetyl-L-ornithine amidohydrolase, EC 3.5.1.14, 3.5.1.16
   H2O + N(2)-acetyl-L-ornithine zwitterion ⇌ L-ornithinium(1+) + acetate  (intracellular)
   Genes: BC1002_1440 or BC1002_6000 or BC1002_2716 or MetaCyc_GJ7J_6096_MONOMER or MetaCyc_GJ7J_1461_MONOMER

18. L-ornithine ammonia-lyase (cyclizing; L-proline-forming), EC 4.3.1.12
   L-ornithinium(1+) ⇌ L-proline + NH4(+)  (intracellular)
   Genes: BC1002_3728 or BC1002_4156 or BC1002_4530 or BC1002_4552 or BC1002_4848 or MetaCyc_GJ7J_4632_MONOMER or MetaCyc_GJ7J_4929_MONOMER

19. Urea amidohydrolase, EC 3.5.1.5
   2 H(+) + urea + H2O ⇌ CO(2) + 2 NH4(+)  (intracellular)
   Genes: BC1002_0663 or BC1002_0664 or BC1002_0665 or MetaCyc_GJ7J_669_MONOMER or MetaCyc_GJ7J_670_MONOMER or MetaCyc_GJ7J_671_MONOMER

20. L-Proline,2-oxoglutarate:oxygen oxidoreductase (4-hydroxylating), EC 1.14.11.-, 1.14.11.2, 1.14.11.29
   CO(2) + succinate(2-) + trans-4-hydroxy-L-proline zwitterion ⇌ L-proline + 2-oxoglutarate + dioxygen  (intracellular)
   Genes: BC1002_3991 or BC1002_4858

21. L-erythro-4-hydroxyglutamate:2-oxoglutarate aminotransferase, EC 2.6.1.1, 2.6.1.23
   2-oxoglutarate + 4-hydroxy-L-glutamate(1-) ⇌ L-glutamate + D-4-hydroxy-2-oxoglutarate  (intracellular)
   Genes: BC1002_0235

22. D-Aspartate:2-oxoglutarate aminotransferase, EC 2.6.1.21
   4-hydroxy-L-glutamate(1-) + oxaloacetate ⇌ D-4-hydroxy-2-oxoglutarate + D-aspartate(1-)  (intracellular)
   Genes: BC1002_0235

23. D-4-Hydroxy-2-oxoglutarate glyoxylate-lyase, EC 4.1.1.3, 4.1.2.14, 4.1.3.16
   pyruvate + glyoxylate ⇌ D-4-hydroxy-2-oxoglutarate  (intracellular)
   Genes: BC1002_2635

24. N-succinyl-L-glutamate amidohydrolase, EC 3.5.1.96
   succinate(2-) + L-glutamate ⇌ N-(3-carboxylatopropanoyl)-L-glutamate(3-) + H2O  (intracellular)
   Genes: BC1002_1128 or MetaCyc_GJ7J_3330_MONOMER or MetaCyc_GJ7J_3400_MONOMER or MetaCyc_GJ7J_3530_MONOMER or MetaCyc_GJ7J_4630_MONOMER or MetaCyc_GJ7J_5104_MONOMER or MetaCyc_GJ7J_1144_MONOMER

25. N-succinyl-L-glutamate 5-semialdehyde:NAD+ oxidoreductase, EC 1.2.1.71
   2 H(+) + NADH(2-) + N-(3-carboxylatopropanoyl)-L-glutamate(3-) ⇌ N-succinyl-L-glutamic 5-semialdehyde(2-) + H2O + NAD(+)  (intracellular)
   Genes: BC1002_1126 or MetaCyc_GJ7J_5848_MONOMER or MetaCyc_GJ7J_6293_MONOMER or MetaCyc_GJ7J_6309_MONOMER or MetaCyc_GJ7J_6411_MONOMER or MetaCyc_GJ7J_3763_MONOMER or MetaCyc_GJ7J_4138_MONOMER or MetaCyc_GJ7J_4623_MONOMER or MetaCyc_GJ7J_5419_MONOMER or MetaCyc_GJ7J_5620_MONOMER or MetaCyc_GJ7J_886_MONOMER or MetaCyc_GJ7J_1142_MONOMER or MetaCyc_GJ7J_1166_MONOMER or MetaCyc_GJ7J_1660_MONOMER or MetaCyc_GJ7J_3049_MONOMER or MetaCyc_GJ7J_3237_MONOMER

26. L-Proline:NAD+ 5-oxidoreductase, EC 1.5.1.2, 1.5.99.8
   H(+) + H(+) + NADH(2-) + (S)-1-pyrroline-5-carboxylate ⇌ L-proline + NAD(+)  (intracellular)
   Genes: BC1002_0485 or BC1002_3092

27. trans-4-Hydroxy-L-proline:NAD+ 5-oxidoreductase, EC 1.5.1.12, 1.5.1.2
   H(+) + H(+) + NADH(2-) + 1-pyrroline-3-hydroxy-5-carboxylate ⇌ NAD(+) + trans-4-hydroxy-L-proline zwitterion  (intracellular)
   Genes: BC1002_0485

28. trans-4-Hydroxy-L-proline:NADP+ 5-oxidoreductase, EC 1.5.1.12, 1.5.1.2
   H(+) + H(+) + NADPH + 1-pyrroline-3-hydroxy-5-carboxylate ⇌ NADP(+) + trans-4-hydroxy-L-proline zwitterion  (intracellular)
   Genes: BC1002_0485

29. trans-4-Hydroxy-L-proline 2-epimerase, EC 5.1.1.8
   cis-4-hydroxy-D-proline zwitterion ⇌ trans-4-hydroxy-L-proline zwitterion  (intracellular)
   Genes: BC1002_4388 or MetaCyc_GJ7J_4468_MONOMER

30. trans-4-Hydroxy-L-proline:(acceptor) oxidoreductase, EC 1.5.-.-, 1.5.1.12, 1.5.99.8
   H(+) + FADH2 + 1-pyrroline-3-hydroxy-5-carboxylate ⇌ trans-4-hydroxy-L-proline zwitterion + FAD  (intracellular)
   Genes: BC1002_0485

31. L-Proline:NADP+ 5-oxidoreductase, EC 1.5.1.2
   2 H(+) + (S)-1-pyrroline-5-carboxylate + NADPH ⇌ L-proline + NADP(+)  (intracellular)
   Genes: BC1002_0485 or BC1002_3092 or MetaCyc_GJ7J_490_MONOMER

32. L-1-Pyrroline-3-hydroxy-5-carboxylate:NADP+ oxidoreductase, EC 1.5.1.12
   2 H2O + NADP(+) + 1-pyrroline-3-hydroxy-5-carboxylate ⇌ H(+) + 4-hydroxy-L-glutamate(1-) + NADPH  (intracellular)
   Genes: BC1002_3092

33. L-1-Pyrroline-3-hydroxy-5-carboxylate:NAD+ oxidoreductase, EC 1.5.1.-, 1.5.1.12
   2 H2O + NAD(+) + 1-pyrroline-3-hydroxy-5-carboxylate ⇌ H(+) + NADH(2-) + 4-hydroxy-L-glutamate(1-)  (intracellular)
   Genes: BC1002_3092 or MetaCyc_GJ7J_3162_MONOMER

34. L-erythro-4-Hydroxyglutamate:NAD+ oxidoreductase, EC 1.5.1.12, 1.5.99.8
   H2O + L-4-hydroxyglutamate semialdehyde + NAD(+) ⇌ 2 H(+) + NADH(2-) + 4-hydroxy-L-glutamate(1-)  (intracellular)
   Genes: BC1002_3092

35. L-Glutamate 5-semialdehyde:NAD+ oxidoreductase, EC 1.5.1.12
   H2O + L-glutamic 5-semialdehyde zwitterion + NAD(+) ⇌ 2 H(+) + NADH(2-) + L-glutamate  (intracellular)
   Genes: BC1002_3092

36. ATP:L-glutamate 5-phosphotransferase, EC 2.7.2.11
   ATP + L-glutamate ⇌ L-gamma-glutamyl phosphate(2-) + ADP  (intracellular)
   Genes: BC1002_2702 or MetaCyc_GJ7J_2755_MONOMER

37. L-glutamate-5-semialdehyde:NADP+ 5-oxidoreductase (phosphorylating), EC 1.2.1.41
   H(+) + L-gamma-glutamyl phosphate(2-) + NADPH ⇌ L-glutamic 5-semialdehyde zwitterion + NADP(+) + phosphate  (intracellular)
   Genes: BC1002_2639 or MetaCyc_GJ7J_2692_MONOMER

38. R03314
   H(+) + H2O + (S)-1-pyrroline-5-carboxylate ⇌ L-glutamic 5-semialdehyde zwitterion  (intracellular)

39. L-Ornithine:2-oxo-acid aminotransferase, EC 2.6.1.13
   L-ornithinium(1+) + 2-oxoglutarate ⇌ L-glutamic 5-semialdehyde zwitterion + L-glutamate  (intracellular)
   Genes: MetaCyc_GJ7J_2430_MONOMER

40. L-Glutamine amidohydrolase, EC 1.4.1.13, 1.4.7.1, 3.5.1.2, 3.5.1.38, 4.3.3.6, 6.3.5.4, 6.3.5.5
   H2O + L-glutamine zwitterion ⇌ NH4(+) + L-glutamate  (intracellular)
   Genes: BC1002_1914 or BC1002_3527 or BC1002_4317 or MetaCyc_GJ7J_7153_MONOMER or MetaCyc_GJ7J_7339_MONOMER or MetaCyc_GJ7J_4380_MONOMER or MetaCyc_GJ7J_460_MONOMER or MetaCyc_GJ7J_2134_MONOMER or MetaCyc_GJ7J_2135_MONOMER or MetaCyc_GJ7J_2905_MONOMER or MetaCyc_GJ7J_2906_MONOMER

41. glutamate putrescine ligase, EC 6.3.1.11
   H(+) + gamma-L-glutamylputrescinium(1+) + ADP + phosphate ⇌ putrescine + ATP + L-glutamate  (intracellular)
   Genes: MetaCyc_GJ7J_4397_MONOMER

42. N2-succinyl-L-ornithine:2-oxoglutarate 5-aminotransferase, EC 2.6.1.81
   N(2)-succinyl-L-ornithinate(1-) + 2-oxoglutarate ⇌ N-succinyl-L-glutamic 5-semialdehyde(2-) + L-glutamate  (intracellular)
   Genes: MetaCyc_GJ7J_1139_MONOMER

43. 4-Guanidinobutanamide amidohydrolase, EC 3.5.1.4
   H2O + 4-guanidiniumylbutanamide(1+) ⇌ 4-guanidinobutanoic acid zwitterion + NH4(+)  (intracellular)
   Genes: BC1002_0103 or BC1002_1149 or BC1002_4124 or BC1002_5127 or MetaCyc_GJ7J_6961_MONOMER or MetaCyc_GJ7J_4199_MONOMER or MetaCyc_GJ7J_4203_MONOMER or MetaCyc_GJ7J_4329_MONOMER or MetaCyc_GJ7J_4747_MONOMER or MetaCyc_GJ7J_5208_MONOMER or MetaCyc_GJ7J_5450_MONOMER or MetaCyc_GJ7J_105_MONOMER or MetaCyc_GJ7J_1165_MONOMER or MetaCyc_GJ7J_2301_MONOMER

44. N2-succinyl-L-arginine iminohydrolase (decarboxylating), EC 2.6.1.69, 3.5.3.23
   2 H(+) + N(2)-(3-carboxylatopropionyl)-L-arginine(1-) + 2 H2O ⇌ N(2)-succinyl-L-ornithinate(1-) + CO(2) + 2 NH4(+)  (intracellular)
   Genes: BC1002_1127 or MetaCyc_GJ7J_1143_MONOMER

45. L-arginine carboxy-lyase (agmatine-forming), EC 4.1.1.19
   H(+) + L-argininium(1+) ⇌ CO(2) + agmatinium(2+)  (intracellular)
   Genes: BC1002_0737

46. urea-1-carboxylate amidohydrolase, EC 3.5.1.54
   3 H(+) + urea-1-carboxylate + H2O ⇌ 2 CO(2) + 2 NH4(+)  (intracellular)
   Genes: BC1002_2568 or MetaCyc_GJ7J_2620_MONOMER or MetaCyc_GJ7J_3029_MONOMER

47. ATP:carbamate phosphotransferase, EC 2.7.2.2
   2 H(+) + carbamoyl phosphate(2-) + ADP ⇌ CO(2) + NH4(+) + ATP  (intracellular)

48. Carbon-dioxide:ammonia ligase (ADP-forming,carbamate-phosphorylating), EC 6.3.4.16
   3 H(+) + carbamoyl phosphate(2-) + 2 ADP + phosphate ⇌ CO(2) + NH4(+) + H2O + 2 ATP  (intracellular)
   Genes: MetaCyc_GJ7J_7339_MONOMER or MetaCyc_GJ7J_2134_MONOMER or MetaCyc_GJ7J_2135_MONOMER

49. R07415, EC 1.4.3.-
   gamma-L-glutamylputrescinium(1+) + H2O + dioxygen ⇌ gamma-glutamyl-gamma-aminobutyraldehyde + NH4(+) + hydrogen peroxide  (intracellular)
   Genes: BC1002_4375 or BC1002_6758 or MetaCyc_GJ7J_6852_MONOMER

50. R07418, EC 1.2.1.-
   2 H(+) + 4-(L-gamma-glutamylamino)butanoate + NADPH ⇌ gamma-glutamyl-gamma-aminobutyraldehyde + H2O + NADP(+)  (intracellular)
   Genes: MetaCyc_GJ7J_6293_MONOMER

51. L-Arginine,NADPH:oxygen oxidoreductase (nitric-oxide-forming), EC 1.14.13.165, 1.14.13.39
   4 H2O + 2 L-citrulline zwitterion + 2 nitric oxide + 3 NADP(+) ⇌ H(+) + 4 dioxygen + 3 NADPH + 2 L-argininium(1+)  (intracellular)
   Genes: BC1002_6280 or MetaCyc_GJ7J_3001_MONOMER

52. 2-(Nomega-L-arginino)succinate arginine-lyase (fumarate-forming), EC 4.3.2.1
   L-argininium(1+) + fumarate(2-) ⇌ (N(omega)-L-arginino)succinate(1-)  (intracellular)
   Genes: BC1002_0771 or MetaCyc_GJ7J_779_MONOMER

53. L-Citrulline:L-aspartate ligase (AMP-forming), EC 6.3.4.5
   H(+) + diphosphate(3-) + AMP + (N(omega)-L-arginino)succinate(1-) ⇌ L-citrulline zwitterion + ATP + L-aspartate(1-)  (intracellular)
   Genes: BC1002_1609 or MetaCyc_GJ7J_1633_MONOMER

54. L-Arginine iminohydrolase, EC 3.5.3.15, 3.5.3.6
   H2O + L-argininium(1+) ⇌ NH4(+) + L-citrulline zwitterion  (intracellular)
   Genes: BC1002_6280 or MetaCyc_GJ7J_6375_MONOMER

55. N-acetyl-L-citrulline amidohydrolase, EC 3.5.1.16, 3.5.1.-
   H2O + N-acetyl-L-citrullinate ⇌ L-citrulline zwitterion + acetate  (intracellular)
   Genes: BC1002_1440 or BC1002_6000 or MetaCyc_GJ7J_6096_MONOMER or MetaCyc_GJ7J_1461_MONOMER

56. Carbamoyl-phosphate:L-ornithine carbamoyltransferase, EC 2.1.3.3
   H(+) + L-citrulline zwitterion + phosphate ⇌ L-ornithinium(1+) + carbamoyl phosphate(2-)  (intracellular)
   Genes: MetaCyc_GJ7J_2514_MONOMER

57. L-Arginine amidinohydrolase, EC 3.5.3.1
   H2O + L-argininium(1+) ⇌ L-ornithinium(1+) + urea  (intracellular)

58. Urea:carbon-dioxide ligase (ADP-forming), EC 6.3.4.6
   H(+) + urea-1-carboxylate + ADP + phosphate ⇌ urea + ATP + bicarbonate  (intracellular)
   Genes: BC1002_2567

59. N-(omega)-Hydroxyarginine,NADPH:oxygen oxidoreductase (nitric-oxide-forming), EC 1.14.13.165, 1.14.13.39
   H(+) + 2 H2O + 2 L-citrulline zwitterion + 2 nitric oxide + NADP(+) ⇌ 2 H(+) + 2 N(omega)-hydroxyarginine + 2 dioxygen + NADPH  (intracellular)
   Genes: MetaCyc_GJ7J_3001_MONOMER

60. L-Arginine,NADPH:oxygen oxidoreductase (N-(omega)-hydroxyarginine-forming), EC 1.14.13.165, 1.14.13.39
   H(+) + dioxygen + NADPH + L-argininium(1+) ⇌ H(+) + N(omega)-hydroxyarginine + H2O + NADP(+)  (intracellular)
   Genes: MetaCyc_GJ7J_3001_MONOMER

61. Creatinine iminohydrolase, EC 3.5.4.1, 3.5.4.21
   H(+) + creatinine + H2O ⇌ NH4(+) + N-methylhydantoin  (intracellular)
   Genes: BC1002_1908

62. 1-Pyrroline-4-hydroxy-2-carboxylate aminohydrolase (decyclizing), EC 3.5.4.22
   H(+) + 4-hydroxy-1-pyrroline-2-carboxylate + H2O ⇌ NH4(+) + 2,5-dioxopentanoate  (intracellular)
   Genes: MetaCyc_GJ7J_5103_MONOMER

63. L-arginine:pyruvate aminotransferase, EC 2.6.1.84
   pyruvate + L-argininium(1+) ⇌ 5-guanidino-2-oxopentanoate + L-alanine zwitterion  (intracellular)
   Genes: BC1002_4015

64. succinyl-CoA:L-arginine N2-succinyltransferase, EC 2.3.1.109
   H(+) + CoA + N(2)-(3-carboxylatopropionyl)-L-arginine(1-) ⇌ L-argininium(1+) + succinyl-CoA(5-)  (intracellular)
   Genes: BC1002_1124 or BC1002_1125

65. N4-Acetylaminobutanal:NAD+ oxidoreductase, EC 1.2.1.3
   2 H(+) + NADH(2-) + 4-acetamidobutanoate ⇌ 4-acetamidobutanal + H2O + NAD(+)  (intracellular)
   Genes: BC1002_0785 or BC1002_0792 or BC1002_1150 or BC1002_3167 or BC1002_4543 or BC1002_5332 or BC1002_6316 or MetaCyc_GJ7J_5848_MONOMER or MetaCyc_GJ7J_6293_MONOMER or MetaCyc_GJ7J_6309_MONOMER or MetaCyc_GJ7J_6411_MONOMER or MetaCyc_GJ7J_3763_MONOMER or MetaCyc_GJ7J_4138_MONOMER or MetaCyc_GJ7J_4623_MONOMER or MetaCyc_GJ7J_5419_MONOMER or MetaCyc_GJ7J_5620_MONOMER or MetaCyc_GJ7J_886_MONOMER or MetaCyc_GJ7J_1166_MONOMER or MetaCyc_GJ7J_1660_MONOMER or MetaCyc_GJ7J_3049_MONOMER or MetaCyc_GJ7J_3237_MONOMER or MetaCyc_GJ7J_7063_MONOMER or MetaCyc_GJ7J_793_MONOMER or MetaCyc_GJ7J_800_MONOMER

66. L-proline:(acceptor) oxidoreductase, EC 1.5.99.8
   H(+) + AH2 + (S)-1-pyrroline-5-carboxylate ⇌ L-proline + an oxidized electron acceptor  (intracellular)
   Genes: BC1002_3092 or BC1002_0485

67. R00135, EC 3.4.11.5
   H2O + a peptide ⇌ L-proline + a peptide  (intracellular)
   Genes: BC1002_3195

68. proline racemase, EC 5.1.1.4
   D-proline zwitterion ⇌ L-proline  (intracellular)
   Genes: BC1002_4092 or MetaCyc_GJ7J_4171_MONOMER

69. ATP:N-acetyl-L-glutamate 5-phosphotransferase, EC 2.7.2.8
   ATP + N-acetyl-L-glutamate(2-) ⇌ N-acetyl-L-gamma-glutamyl phosphate(3-) + ADP  (intracellular)
   Genes: BC1002_0054 or MetaCyc_GJ7J_56_MONOMER

Genes: BC1002_0663, BC1002_0664, BC1002_0665, MetaCyc_GJ7J_669_MONOMER, MetaCyc_GJ7J_670_MONOMER, MetaCyc_GJ7J_671_MONOMER, BC1002_1609, MetaCyc_GJ7J_1633_MONOMER, BC1002_0771, MetaCyc_GJ7J_779_MONOMER, BC1002_4416, BC1002_2630, BC1002_2845, BC1002_2846, BC1002_6351, MetaCyc_GJ7J_4496_MONOMER, MetaCyc_GJ7J_2905_MONOMER, BC1002_1914, BC1002_3527, BC1002_4317, MetaCyc_GJ7J_3597_MONOMER, MetaCyc_GJ7J_1946_MONOMER, BC1002_3092, MetaCyc_GJ7J_3162_MONOMER, BC1002_3411, BC1002_1922, BC1002_2716, MetaCyc_GJ7J_1954_MONOMER, MetaCyc_GJ7J_2770_MONOMER, BC1002_0054, MetaCyc_GJ7J_56_MONOMER, BC1002_2933, MetaCyc_GJ7J_3002_MONOMER, BC1002_1123, BC1002_2380, MetaCyc_GJ7J_2430_MONOMER, BC1002_1440, BC1002_6000, MetaCyc_GJ7J_6096_MONOMER, MetaCyc_GJ7J_1461_MONOMER, BC1002_0485, MetaCyc_GJ7J_490_MONOMER, BC1002_3195, BC1002_3991, BC1002_4858, BC1002_4092, MetaCyc_GJ7J_4171_MONOMER, BC1002_0235, BC1002_2635, BC1002_4015, BC1002_0103, BC1002_1149, BC1002_4124, BC1002_5127, MetaCyc_GJ7J_6961_MONOMER, MetaCyc_GJ7J_4199_MONOMER, MetaCyc_GJ7J_4203_MONOMER, MetaCyc_GJ7J_4329_MONOMER, MetaCyc_GJ7J_4747_MONOMER, MetaCyc_GJ7J_5208_MONOMER, MetaCyc_GJ7J_5450_MONOMER, MetaCyc_GJ7J_105_MONOMER, MetaCyc_GJ7J_1165_MONOMER, MetaCyc_GJ7J_2301_MONOMER, BC1002_0737, BC1002_1124, BC1002_1125, BC1002_1127, MetaCyc_GJ7J_1143_MONOMER, BC1002_1126, MetaCyc_GJ7J_5848_MONOMER, MetaCyc_GJ7J_6293_MONOMER, MetaCyc_GJ7J_6309_MONOMER, MetaCyc_GJ7J_6411_MONOMER, MetaCyc_GJ7J_3763_MONOMER, MetaCyc_GJ7J_4138_MONOMER, MetaCyc_GJ7J_4623_MONOMER, MetaCyc_GJ7J_5419_MONOMER, MetaCyc_GJ7J_5620_MONOMER, MetaCyc_GJ7J_886_MONOMER, MetaCyc_GJ7J_1142_MONOMER, MetaCyc_GJ7J_1166_MONOMER, MetaCyc_GJ7J_1660_MONOMER, MetaCyc_GJ7J_3049_MONOMER, MetaCyc_GJ7J_3237_MONOMER, BC1002_1128, MetaCyc_GJ7J_3330_MONOMER, MetaCyc_GJ7J_3400_MONOMER, MetaCyc_GJ7J_3530_MONOMER, MetaCyc_GJ7J_4630_MONOMER, MetaCyc_GJ7J_5104_MONOMER, MetaCyc_GJ7J_1144_MONOMER, BC1002_2702, MetaCyc_GJ7J_2755_MONOMER, BC1002_2639, MetaCyc_GJ7J_2692_MONOMER, BC1002_4375, BC1002_6758, MetaCyc_GJ7J_6852_MONOMER, BC1002_4318, BC1002_0785, BC1002_0792, BC1002_1150, BC1002_3167, BC1002_4543, BC1002_5332, BC1002_6316, MetaCyc_GJ7J_7063_MONOMER, MetaCyc_GJ7J_793_MONOMER, MetaCyc_GJ7J_800_MONOMER, BC1002_2567, BC1002_2568, MetaCyc_GJ7J_2620_MONOMER, MetaCyc_GJ7J_3029_MONOMER, BC1002_6280, MetaCyc_GJ7J_6375_MONOMER, BC1002_3728, BC1002_4156, BC1002_4530, BC1002_4552, BC1002_4848, MetaCyc_GJ7J_4632_MONOMER, MetaCyc_GJ7J_4929_MONOMER, BC1002_4388, MetaCyc_GJ7J_4468_MONOMER, BC1002_1908, MetaCyc_GJ7J_7153_MONOMER, MetaCyc_GJ7J_7339_MONOMER, MetaCyc_GJ7J_4380_MONOMER, MetaCyc_GJ7J_460_MONOMER, MetaCyc_GJ7J_2134_MONOMER, MetaCyc_GJ7J_2135_MONOMER, MetaCyc_GJ7J_2906_MONOMER, MetaCyc_GJ7J_3001_MONOMER, MetaCyc_GJ7J_4397_MONOMER, MetaCyc_GJ7J_4396_MONOMER, MetaCyc_GJ7J_1139_MONOMER, MetaCyc_GJ7J_2514_MONOMER, MetaCyc_GJ7J_5103_MONOMER, MetaCyc_GJ7J_5069_MONOMER

Subsystem: Arginine and proline metabolism